Tetrahydrofolylpolyglutamate biosynthesis in Fusarium proliferatum ET1

Class: Cofactor biosynthesis. Proteins placed by automatic annotation (unreviewed entries).

Member: tetrahydrofolate synthase (EC 6.3.2.17). Genes: FPRO_01588 (A0A1L7V0L6), FPRO_01587 (A0A1L7V2I9)
  (6S)-5,6,7,8-tetrahydrofolyl-(gamma-L-Glu)(n) + L-glutamate + ATP = (6S)-5,6,7,8-tetrahydrofolyl-(gamma-L-Glu)(n+1) + ADP + phosphate + H(+) [RHEA:10580]
Other members. Genes: FPRO_07621 (A0A1L7VSR5)
